Guanine degradation in Allorhizobium ampelinum S4

Class: Purine metabolism. Proteins placed by automatic annotation (unreviewed entries).

Sub-pathway: xanthine from guanine
Step 1 of 1: guanine deaminase (EC 3.5.4.3). Genes: guaD (Avi_3326, B9JZS2), Avi_5414 (B9K0Z5)
  guanine + H2O + H(+) = xanthine + NH4(+) [RHEA:14665]
